Organism: Methanothermus fervidus DSM 2088. Proteins placed by automatic annotation (unreviewed entries).

Sub-pathway: 5,10-methenyl-5,6,7,8-tetrahydromethanopterin from CO(2)
Step 1 of 3: formylmethanofuran dehydrogenase (EC 1.2.7.12). Genes: Mfer_0980 (E3GW11), Mfer_1164 (E3GWI5)
  N-formylmethanofuran + 2 oxidized [2Fe-2S]-[ferredoxin] + H2O = methanofuran + 2 reduced [2Fe-2S]-[ferredoxin] + CO2 + H(+) [RHEA:19841]
Step 3 of 3: methenyltetrahydromethanopterin cyclohydrolase (EC 3.5.4.27). Genes: mch (Mfer_0254, E3GXM5)
  5,10-methenyl-5,6,7,8-tetrahydromethanopterin + H2O = N(5)-formyl-5,6,7,8-tetrahydromethanopterin + H(+) [RHEA:19053]

Sub-pathway: 5,10-methylene-5,6,7,8-tetrahydromethanopterin from 5,10-methenyl-5,6,7,8-tetrahydromethanopterin (coenzyme F420 route)
Step 1 of 1: methylenetetrahydromethanopterin dehydrogenase (EC 1.5.98.1). Genes: mtd (Mfer_0811, E3GZ78)
  5,10-methylenetetrahydromethanopterin + oxidized coenzyme F420-(gamma-L-Glu)(n) + 2 H(+) = 5,10-methenyl-5,6,7,8-tetrahydromethanopterin + reduced coenzyme F420-(gamma-L-Glu)(n) [RHEA:16721]

Sub-pathway: 5,10-methylene-5,6,7,8-tetrahydromethanopterin from 5,10-methenyl-5,6,7,8-tetrahydromethanopterin (hydrogen route)
Step 1 of 1: 5,10-methenyltetrahydromethanopterin hydrogenase (EC 1.12.98.2). Genes: hmd (Mfer_0722, E3GYY9)
  5,10-methenyl-5,6,7,8-tetrahydromethanopterin + H2 = 5,10-methylenetetrahydromethanopterin + H(+) [RHEA:20017]

Sub-pathway: methyl-coenzyme M from 5,10-methylene-5,6,7,8-tetrahydromethanopterin
Step 1 of 2: 5,10-methylenetetrahydromethanopterin reductase (EC 1.5.98.2). Genes: mer (Mfer_0274, E3GXP5)
  5-methyl-5,6,7,8-tetrahydromethanopterin + oxidized coenzyme F420-(gamma-L-Glu)(n) + H(+) = 5,10-methylenetetrahydromethanopterin + reduced coenzyme F420-(gamma-L-Glu)(n) [RHEA:21144]
Step 2 of 2: tetrahydromethanopterin S-methyltransferase (EC 7.2.1.4). Genes: mtrA (Mfer_0072, E3GWY7), mtrH (Mfer_0776, E3GZ43), mtrG (Mfer_0777, E3GZ44), mtrF (Mfer_0778, E3GZ45), mtrA (Mfer_0779, E3GZ46), mtrB (Mfer_0780, E3GZ47), mtrC (Mfer_0781, E3GZ48), Mfer_0782 (E3GZ49), mtrE (Mfer_0783, E3GZ50)
  5-methyl-5,6,7,8-tetrahydromethanopterin + coenzyme M + 2 Na(+)(in) = 5,6,7,8-tetrahydromethanopterin + methyl-coenzyme M + 2 Na(+)(out) [RHEA:53492]

Pathway: methanogenesis from CO(2) (one-carbon metabolism) in Methanothermus fervidus DSM 2088.
